A KEGG organism pathway
Organism: Raoultibacter timonensis (Prokaryotes > Bacteria > Actinomycetota > Raoultibacter)
Derived from the reference map by orthology, which does not show that the pathway is active here.

[Interactions and regulation (reference wiring, genes placed by orthology)]
- Key: -> activation, -| inhibition, => induced expression, =| repressed expression, --- binding, -+- dissociation, ..> indirect effect, -/- lost interaction, ... state change.
- Sulfate/Thiosulfate is linked to cysA (relation type not given)
- Orthophosphate is linked to the complex of pstB3 + CE91St31_27330 [pstA] + CE91St31_27340 [pstC] + pstS2 (relation type not given)
- L-Glutamine is linked to CE91St31_26580 [glnH] (relation type not given)
- Orthophosphoric monoester is linked to the complex of phnC + phnE2/CE91St31_31580 [phnE] + CE91St31_31610 [phnD] (relation type not given)
- Lipopolysaccharide is linked to the complex of CE91St31_00250 [wzt]/CE91St31_13220 [wzt] + CE91St31_13210 [wzm] (relation type not given)
- L-Aspartate/L-Glutamate/L-Glutamine is linked to the complex of CE91St31_12300 [peb1A] + CE91St31_12310 [peb1B]/CE91St31_12320 [peb1B] + CE91St31_12290 [peb1C] (relation type not given)
- Sodium cation is linked to CE91St31_14990 [natB] (relation type not given)
- Fe3+ is linked to the complex of CE91St31_13380 [afuC] + CE91St31_13390 [afuB] + CE91St31_13370 [afuA] (relation type not given)
- Molybdate is linked to the complex of CE91St31_10770 [modC] + modA (relation type not given)
- L-Arginine/L-Lysine/L-Histidine is linked to glnQ (relation type not given)
- Heme is linked to the complex of CE91St31_27610 [ccmA] + CE91St31_27600 [ccmB] + ccmC (relation type not given)
- Maltose/Maltodextrin is linked to CE91St31_21000 [msmX] (relation type not given)
- Betaine/Choline/L-Proline is linked to the complex of CE91St31_00690 [opuA]/CE91St31_23910 [opuA] + CE91St31_23920 [opuBD] + CE91St31_00680 [opuC]/CE91St31_23900 [opuC] (relation type not given)
- Galactose oligosaccharide/Cyclomaltodextrin/Maltodextrin is linked to CE91St31_21000 [msmX] (relation type not given)
- Melibiose/Raffinose/Isomaltotriose is linked to the complex of CE91St31_21000 [msmX] + CE91St31_27960 [msmE] (relation type not given)
- Mannitol/D-Sorbitol is linked to CE91St31_21000 [msmX] (relation type not given)
- D-Methionine is linked to the complex of CE91St31_13510 [metN] + metI + CE91St31_13530 [metQ] (relation type not given)
- Sucrose/Maltose/alpha,alpha-Trehalose is linked to CE91St31_21000 [msmX] (relation type not given)
- Cellobiose is linked to CE91St31_21000 [msmX] (relation type not given)
- alpha-1,5-L-Arabinobiose/alpha-1,5-L-Arabinotriose/alpha-1,5-L-Arabinotetraose is linked to CE91St31_21000 [msmX] (relation type not given)
- Chitobiose is linked to CE91St31_21000 [msmX] (relation type not given)
- D-Glucose/D-Mannose is linked to CE91St31_21000 [msmX] (relation type not given)
- D-Xylose is linked to CE91St31_25010 [xylF] (relation type not given)
- Cobalt ion is linked to CE91St31_25840 [cbiO] (relation type not given)
- Nickel is linked to CE91St31_25840 [cbiO] (relation type not given)
- Biotin is linked to bioY (relation type not given)
- Biotin is linked to the complex of ecfT_1 group (ecfT_1, ecfT_2, ecfT_3, CE91St31_11240 [ecfT], CE91St31_18570 [ecfT], CE91St31_25830 [ecfT]) + ecfA1 + bioY + CE91St31_11030 [ecfA2] (relation type not given)

[Genes]
- cysA (CE91St31_09890): sulfate/thiosulfate import ATP-binding protein CysA [K02045; EC 7.3.2.3]
- modA (CE91St31_10750): molybdate ABC transporter substrate-binding protein [K02020]
- CE91St31_10770: hypothetical protein [K02017; EC 7.3.2.5]
- CE91St31_13370: hypothetical protein [K02012]
- CE91St31_13390: phosphonate ABC transporter permease [K02011]
- CE91St31_13380: hypothetical protein [K02010; EC 7.2.2.7]
- CE91St31_00680: hypothetical protein [K05845]
- CE91St31_23900: hypothetical protein [K05845]
- CE91St31_23920: glycine/betaine ABC transporter permease [K05846]
- CE91St31_00690: hypothetical protein [K05847; EC 7.6.2.9]
- CE91St31_23910: glycine/betaine ABC transporter ATP-binding protein [K05847; EC 7.6.2.9]
- CE91St31_21000: ABC transporter ATP-binding protein [K10112; EC 7.5.2.-]
- CE91St31_27960: hypothetical protein [K10117]
- CE91St31_25010: sugar ABC transporter substrate-binding protein [K10543]
- pstS2 (CE91St31_27350): phosphate-binding protein PstS 2 [K02040]
- CE91St31_27340: phosphate transport system permease protein [K02037]
- CE91St31_27330: phosphate transport system permease protein PstA [K02038]
- pstB3 (CE91St31_27320): phosphate import ATP-binding protein PstB 3 [K02036; EC 7.3.2.1]
- CE91St31_31610: lipoprotein [K02044]
- CE91St31_31580: phosphonate ABC transporter permease [K02042]
- phnE2 (CE91St31_31590): phosphonate ABC transporter, permease protein PhnE [K02042]
- phnC (CE91St31_31600): phosphonates import ATP-binding protein PhnC [K02041; EC 7.3.2.2]
- CE91St31_26580: hypothetical protein [K10036]
- CE91St31_12300: amino acid ABC transporter substrate-binding protein [K10039]
- CE91St31_12310: hypothetical protein [K10040]
- CE91St31_12320: glutamine ABC transporter permease [K10040]
- CE91St31_12290: peptide ABC transporter ATP-binding protein [K10041; EC 7.4.2.1]
- glnQ (CE91St31_26570): peptide ABC transporter ATP-binding protein [K23060; EC 7.4.2.1]
- CE91St31_13530: lipoprotein [K02073]
- metI (CE91St31_13520): methionine ABC transporter permease [K02072]
- CE91St31_13510: ABC transporter ATP-binding protein [K02071]
- CE91St31_25840: hypothetical protein [K02006]
- bioY (CE91St31_29560): biotin transporter BioY [K03523]
- ecfT_1 (CE91St31_06530): energy-coupling factor transporter transmembrane protein EcfT [K16785]
- ecfT_2 (CE91St31_11020): energy-coupling factor transporter transmembrane protein EcfT [K16785]
- CE91St31_11240: hypothetical protein [K16785]
- CE91St31_18570: transporter [K16785]
- CE91St31_25830: ABC transporter permease [K16785]
- ecfT_3 (CE91St31_25990): energy-coupling factor transporter transmembrane protein EcfT [K16785]
- ecfA1 (CE91St31_11040): energy-coupling factor transporter ATP-binding protein EcfA1 [K16786; EC 7.-.-.-]
- CE91St31_11030: hypothetical protein [K16787; EC 7.-.-.-]
- CE91St31_13210: ABC transporter [K09690]
- CE91St31_00250: ABC transporter ATP-binding protein [K09691; EC 7.5.2.14]
- CE91St31_13220: teichoic acid ABC transporter ATP-binding protein [K09691; EC 7.5.2.14]
- CE91St31_14990: sodium ABC transporter [K09696]
- CE91St31_14700: hypothetical protein [K20491]
- CE91St31_14710: hypothetical protein [K20492]
- mutF (CE91St31_14690): lantibiotic ABC transporter ATP-binding protein [K20490]
- ccmC (CE91St31_27590): cytochrome C biogenesis protein CcmC [K02195]
- CE91St31_27600: heme ABC transporter permease [K02194]
- CE91St31_27610: ABC transporter ATP-binding protein [K02193; EC 7.6.2.5]
- CE91St31_20120: cell division protein [K09811]
- CE91St31_20130: cell division ATP-binding protein FtsE [K09812]
- CE91St31_18450: ABC transporter ATP-binding protein [K14698; EC 7.-.-.-]
- CE91St31_18540: ABC transporter ATP-binding protein [K14698; EC 7.-.-.-]
- CE91St31_18440: multidrug ABC transporter ATP-binding protein [K14699; EC 7.-.-.-]
- CE91St31_18530: ABC transporter ATP-binding protein [K14699; EC 7.-.-.-]
- CE91St31_13900: ABC transporter [K18887]
- CE91St31_13910: ABC transporter [K18888]
- CE91St31_26830: amino acid ABC transporter ATP-binding protein [K16012]
- CE91St31_26820: thiol reductant ABC exporter subunit CydD [K16013]
- CE91St31_18400: ABC transporter ATP-binding protein [K16014]

The pathway described above: ABC transporters - Raoultibacter timonensis
KEGG pathway rts02010
Class: Environmental Information Processing > Membrane transport
